One subsystem of iYali4 (Yarrowia_lipolytica_W29-GEM), a genome-scale metabolic model of Yarrowia lipolytica CLIB122: 18 reactions and 7 genes.

1. acyl-CoA oxidase (decanoyl-CoA)
   decanoyl-CoA + oxygen → hydrogen peroxide + trans-dec-2-enoyl-CoA  (peroxisome)
   Genes: YALI0D24750g

2. acyl-CoA oxidase (dodecanoyl-CoA)
   lauroyl-CoA + oxygen → hydrogen peroxide + trans-dodec-2-enoyl-CoA  (peroxisome)
   Genes: YALI0D24750g

3. acyl-CoA oxidase (hexacosanoyl-CoA)
   hexacosanoyl-CoA + oxygen → hydrogen peroxide + trans-hexacos-2-enoyl-CoA  (peroxisome)
   Genes: YALI0D24750g

4. acyl-CoA oxidase (hexadecanoyl-CoA)
   oxygen + palmitoyl-CoA → hexadec-2-enoyl-CoA + hydrogen peroxide  (peroxisome)
   Genes: YALI0D24750g

5. acyl-CoA oxidase (octadecanoyl-CoA)
   oxygen + stearoyl-CoA → hydrogen peroxide + trans-octadec-2-enoyl-CoA  (peroxisome)
   Genes: YALI0D24750g

6. acyl-CoA oxidase (tetradecanoyl-CoA)
   myristoyl-CoA + oxygen → hydrogen peroxide + trans-tetradec-2-enoyl-CoA  (peroxisome)
   Genes: YALI0D24750g

7. acyl-CoA oxidase (butanoyl-CoA)
   oxygen + butanoyl-CoA → hydrogen peroxide + trans-but-2-enoyl-CoA  (peroxisome)
   Genes: YALI0D24750g or YALI0D27654g or YALI0C23859g

8. acyl-CoA oxidase (hexanoyl-CoA)
   oxygen + hexanoyl-CoA → hydrogen peroxide + trans-hex-2-enoyl-CoA  (peroxisome)
   Genes: YALI0D24750g or YALI0D27654g or YALI0C23859g

9. acyl-CoA oxidase (octanoyl-CoA)
   octanoyl-CoA + oxygen → hydrogen peroxide + trans-oct-2-enoyl-CoA  (peroxisome)
   Genes: YALI0D24750g or YALI0D27654g or YALI0C23859g

10. acyl-CoA oxidase (icosanoyl-CoA)
   oxygen + icosanoyl-CoA → hydrogen peroxide + trans-icos-2-enoyl-CoA  (peroxisome)
   Genes: YALI0E32835g or YALI0E06567g or YALI0D24750g or YALI0C23859g or YALI0E27654g or YALI0F10857g

11. acyl-CoA oxidase (docosanoyl-CoA)
   oxygen + docosanoyl-CoA → hydrogen peroxide + trans-docos-2-enoyl-CoA  (peroxisome)
   Genes: YALI0E32835g or YALI0E06567g or YALI0D24750g or YALI0C23859g or YALI0E27654g or YALI0F10857g

12. acyl-CoA oxidase (tetracosanoyl-CoA)
   oxygen + tetracosanoyl-CoA → hydrogen peroxide + trans-tetracos-2-enoyl-CoA  (peroxisome)
   Genes: YALI0E32835g or YALI0E06567g or YALI0D24750g or YALI0C23859g or YALI0E27654g or YALI0F10857g

13. acyl-CoA oxidase (palmitoleoyl-CoA)
   oxygen + palmitoleoyl-CoA → hydrogen peroxide + trans-2,cis-9-hexadecadienoyl-CoA  (peroxisome)
   Genes: YALI0E32835g or YALI0E06567g or YALI0D24750g or YALI0C23859g or YALI0E27654g or YALI0F10857g

14. acyl-CoA oxidase (cis-tetradec-7-enoyl-CoA)
   oxygen + cis-tetradec-7-enoyl-CoA → hydrogen peroxide + trans-2,cis-7-tetradecadienoyl-CoA  (peroxisome)
   Genes: YALI0E32835g or YALI0E06567g or YALI0D24750g or YALI0C23859g or YALI0E27654g or YALI0F10857g

15. acyl-CoA oxidase (cis-dodec-5-enoyl-CoA)
   oxygen + cis-dodec-5-enoyl-CoA → hydrogen peroxide + trans-2,cis-5-dodecadienoyl-CoA  (peroxisome)
   Genes: YALI0E32835g or YALI0E06567g or YALI0D24750g or YALI0C23859g or YALI0E27654g or YALI0F10857g

16. acyl-CoA oxidase (oleoyl-CoA)
   oleoyl-CoA + oxygen → hydrogen peroxide + trans-2,cis-9-octadecadienoyl-CoA  (peroxisome)
   Genes: YALI0E32835g or YALI0E06567g or YALI0D24750g or YALI0C23859g or YALI0E27654g or YALI0F10857g

17. acyl-CoA oxidase (cis-hexadec-7-enoyl-CoA)
   oxygen + cis-hexadec-7-enoyl-CoA → hydrogen peroxide + trans-2,cis-7-hexadecadienoyl-CoA  (peroxisome)
   Genes: YALI0E32835g or YALI0E06567g or YALI0D24750g or YALI0C23859g or YALI0E27654g or YALI0F10857g

18. acyl-CoA oxidase (cis-tetradec-5-enoyl-CoA)
   oxygen + cis-tetradec-5-enoyl-CoA → hydrogen peroxide + trans-2,cis-5-tetradecadienoyl-CoA  (peroxisome)
   Genes: YALI0E32835g or YALI0E06567g or YALI0D24750g or YALI0C23859g or YALI0E27654g or YALI0F10857g

Subsystem: Fatty acid degradation / Biosynthesis of unsaturated fatty acids / Fatty acid metabolism / Peroxisome